One subsystem of EMBL GEMs Bariatricus massiliensis AT12, a genome-scale metabolic model of Bariatricus massiliensis AT12: 6 reactions and 2 genes.
The model file names no subsystems; reactions are grouped by the subsystem or pathway that their identifiers have in BiGG, VMH, KEGG or MetaCyc, so a group may be only a fragment of its pathway.

reaction | equation | compartment | EC | gene rule | PMID
4 hydroxyphenylacetate 3 monooxygenase FADH2 | FADH2 + O2 + 4-Hydroxyphenylacetate => FAD + H2O + 3-4-Dihydroxyphenylacetate | cytosol | 1.14.14.9 | - | -
3 4 dihydroxyphenylacetate 2 3 dioxygenase | O2 + 3-4-Dihydroxyphenylacetate => H+ + 2-Hydroxy-5-carboxymethylmuconate-Semialdehyde | cytosol | 1.13.11.15 | WP_066730676.1 | -
4 carboxy 2 hydroxymuconate 6 semialdehyde dehydrogenase | H2O + NAD+ + 2-Hydroxy-5-carboxymethylmuconate-Semialdehyde => 2 H+ + NADH + 5-Carboxymethyl-2-hydroxymuconate | cytosol | 1.2.1.60 | WP_066737462.1 | -
5 carboxy 2 oxohept 3 enedioate decarboxylation | H+ + 5-Carboxy-2-oxohept-3-enedioate => CO2 + 2-Hydroxyhepta-2-4-dienedioate | cytosol | - | - | -
2hh24dd hydratase | H2O + 2-Hydroxyhepta-2-4-dienedioate => 4-Hydroxy-2-ketopimelate | cytosol | - | - | -
4h2kpi Lyase | 4-Hydroxy-2-ketopimelate => Pyruvate + Succinic semialdehyde | cytosol | 4.1.2.52 | - | -

Subsystem: 4 hydroxyphenylacetate catabolism